A KEGG organism pathway
Organism: Methanobrevibacter arboriphilus (Prokaryotes > Archaea > Methanobacteriota > Methanobrevibacter)
The steps and any description are KEGG's general ones. This genome's genes are matched to them by orthology.
Only part of this genome's gene assignments is listed here.

[Reactions]
  D-Glucose 1-phosphate => dTDP-glucose. dTTP + D-Glucose 1-phosphate <=> Diphosphate + dTDP-glucose (R02328, EC 2.7.7.24). Catalysed by glucose-1-phosphate thymidylyltransferase: MarbSA_12610; UDP-N-acetylglucosamine diphosphorylase / glucose-1-phosphate thymidylyltransferase / UDP-N-acetylgalactosamine diphosphorylase / glucosamine-1-phosphate N-acetyltransferase / galactosamine-1-phosphate N-acetyltransferase: MarbSA_09660.
  dTDP-glucose => dTDP-4-oxo-6-deoxy-D-glucose. dTDP-glucose <=> dTDP-4-oxo-6-deoxy-D-glucose + H2O (R06513, EC 4.2.1.46). Catalysed by dTDP-glucose 4,6-dehydratase: MarbSA_01440, MarbSA_12180.

The pathway described above: Acarbose and validamycin biosynthesis - Methanobrevibacter arboriphilus
KEGG pathway maro00525
Class: Metabolism > Biosynthesis of other secondary metabolites
